L-phenylalanine degradation in Flavobacterium segetis

Class: Amino-acid degradation. Proteins placed by automatic annotation (unreviewed entries).

Other members. Genes: SAMN05444396_10613 (A0A1M5HYU0)
